Vitamin B2 metabolism in Fusobacterium ulcerans 12 1B
Subsystem of AGORA2 Fusobacterium ulcerans 12 1B, a genome-scale metabolic model of Fusobacterium ulcerans 12 1B, version 2.01. It holds 13 reactions and 14 genes.

- D-ribulose 5-phosphate(2-) → 3,4-dihydroxy-2-butanone 4-phosphate + Formate + H+ in the cytosol. 3,4-Dihydroxy-2-butanone-4-phosphate synthase (EC 4.1.99.12), encoded by 457404.5.2686_6.peg. MetaNetX MNXR26412.
- 4-(1-D-Ribitylamino)-5-aminouracil + 3,4-dihydroxy-2-butanone 4-phosphate → 6,7-Dimethyl-8-(1-D-ribityl)lumazine + 2 H2O + phosphate in the cytosol. riboflavin synthase (EC 2.5.1.9), encoded by 457404.5.2683_8.peg. MetaNetX MNXR82301.
- 2 6,7-Dimethyl-8-(1-D-ribityl)lumazine → 4-(1-D-Ribitylamino)-5-aminouracil + Riboflavin in the cytosol. riboflavin synthase (EC 2.5.1.9), encoded by 457404.5.2685_10.peg. MetaNetX MNXR84099.
- ATP + Riboflavin → ADP + FMN + H+ in the cytosol. Riboflavin Kinase (EC 2.7.1.26), encoded by 457404.5.1536_17_19.peg. KEGG R00549; MetaNetX MNXR103429.
- ATP + FMN + H+ → FAD + Diphosphate in the cytosol. FMN Adenylyltransferase (EC 2.7.7.2), encoded by 457404.5.1536_17_19.peg. Rhea 17240; KEGG R00161; MetaNetX MNXR95501.
- FMN + H+ + NADH → Reduced FMN + NAD+ in the cytosol. FMN reductase (EC 1.5.1.29), encoded by WP_008698440.1 or WP_008698451.1 or WP_008697787.1. MetaNetX MNXR69003.
- 2,5-Diamino-6-(ribosylamino)-4-(3H)-pyrimidinone 5-phosphate + H2O + H+ → 5-Amino-6-(5-phosphoribosylamino)uracil + Ammonium in the cytosol. diaminohydroxyphosphoribosylaminopryrimidine deaminase (25drapp) (EC 3.5.4.26), encoded by 457404.5.2684_2_5.peg.
- 5-Amino-6-(5-phosphoribosylamino)uracil + H+ + NADPH → 5-Amino-6-(5-phosphoribitylamino)uracil + NADP+ in the cytosol. 5-amino-6-(5-phosphoribosylamino)uracil reductase (EC 1.1.1.193), encoded by 457404.5.2684_2_5.peg. MetaNetX MNXR745.
- 4 Fe2+ + 4 H+ + O2 → 4 Fe3+ + 2 H2O in the cytosol. Ferroxidase (EC 1.16.3.1), encoded by HMPREF0402_RS04770. MetaNetX MNXR2250.
- GTP + 3 H2O → 2,5-Diamino-6-hydroxy-4-(5-phosphoribosylamino)-pyrimidine + Formate + 2 H+ + Diphosphate in the cytosol. GTP cyclohydrolase II (EC 3.5.4.25), encoded by 457404.5.2686_6.peg. MetaNetX MNXR2835.
- 2,5-Diamino-6-hydroxy-4-(5-phosphoribosylamino)-pyrimidine + H2O + H+ → 5-Amino-6-(5-phosphoribosylamino)uracil + Ammonium in the cytosol. diaminohydroxyphosphoribosylaminopyrimidine deaminase (EC 3.5.4.26), encoded by HMPREF0402_RS13145 and HMPREF0402_RS13145. MetaNetX MNXR82287.
- ATP + GTP → AMP + Guanosine 3-diphosphate 5-triphosphate + H+ in the cytosol. GTP diphosphokinase (EC 2.7.6.5), encoded by HMPREF0402_RS04435 or (HMPREF0402_RS07250 or C4N20_RS13480 [WP_005977753.1]). MetaNetX MNXR69192.
- H2O + NMN → phosphate + N-Ribosylnicotinamide in the cytosol. 5-Nucleotidase (dTMP) (EC 3.1.3.35, 3.1.3.5, 3.1.3.89), encoded by HMPREF0402_RS00485. MetaNetX MNXR15016.